# RNA biosynthesis > transcriptional regulation > NF-Y transcription factor complex > component NF-YA

Organism: Cardamine hirsuta
Source: MapMan bin assignment (PLAZA 5.0)

Genes assigned to this bin (10):
- CARHR065750
- CARHR206680
- CARHR096790
- CARHR128880
- CARHR018190
- CARHR029910
- CARHR044510
- CARHR080140
- CARHR200610
- CARHR088830

Identifier: 15.5.49.1
Parent bin: RNA biosynthesis > transcriptional regulation > NF-Y transcription factor complex
